Valine, leucine and isoleucine biosynthesis - Paracoccus methylovorus
KEGG pathway pmeh00290
Organism: Paracoccus methylovorus (Prokaryotes > Bacteria > Alphaproteobacteria > Paracoccus)
The steps and any description are KEGG's general ones. This genome's genes are matched to them by orthology.
Class: Metabolism > Amino acid metabolism

Valine/isoleucine biosynthesis, pyruvate => valine / 2-oxobutanoate => isoleucine (module M00019, complete in this genome)
1. Pyruvate => (S)-2-Acetolactate. (S)-2-Acetolactate + CO2 <=> 2 Pyruvate (R00226, EC 2.2.1.6). Catalysed by acetolactate synthase I/II/III large subunit: JWJ88_19430, JWJ88_12765, JWJ88_21235, JWJ88_21585, JWJ88_02310, JWJ88_08060; acetolactate synthase I/III small subunit: ilvN (JWJ88_08065).
2. (S)-2-Acetolactate <=> 3-Hydroxy-3-methyl-2-oxobutanoic acid (R05071, EC 1.1.1.86). Catalysed by ketol-acid reductoisomerase: ilvC (JWJ88_18320).
3. 3-Hydroxy-3-methyl-2-oxobutanoic acid <=> (R)-2,3-Dihydroxy-3-methylbutanoate. (R)-2,3-Dihydroxy-3-methylbutanoate + NADP+ <=> 3-Hydroxy-3-methyl-2-oxobutanoic acid + NADPH + H+ (R04440, EC 1.1.1.86). Catalysed by ketol-acid reductoisomerase: ilvC.
- Alternative to steps 2-3: (S)-2-Acetolactate => (R)-2,3-Dihydroxy-3-methylbutanoate. (R)-2,3-Dihydroxy-3-methylbutanoate + NADP+ <=> (S)-2-Acetolactate + NADPH + H+ (R04439, EC 1.1.1.86). Catalysed by ketol-acid reductoisomerase: ilvC.
4. (R)-2,3-Dihydroxy-3-methylbutanoate => 3-Methyl-2-oxobutanoic acid. (R)-2,3-Dihydroxy-3-methylbutanoate <=> 3-Methyl-2-oxobutanoic acid + H2O (R04441, EC 4.2.1.9). Catalysed by dihydroxy-acid dehydratase: ilvD (JWJ88_20365), ilvD (JWJ88_06555).
5. 3-Methyl-2-oxobutanoic acid => L-Valine. L-Valine + 2-Oxoglutarate <=> 3-Methyl-2-oxobutanoic acid + L-Glutamate (R01214, EC 2.6.1.42). Catalysed by branched-chain amino acid aminotransferase: JWJ88_00930.
6. New starting compound: 2-Oxobutanoate => (S)-2-Aceto-2-hydroxybutanoate. Pyruvate + 2-Oxobutanoate <=> (S)-2-Aceto-2-hydroxybutanoate + CO2 (R08648, EC 2.2.1.6). Catalysed by acetolactate synthase I/II/III large subunit: JWJ88_19430, JWJ88_12765, JWJ88_21235, JWJ88_21585, JWJ88_02310, JWJ88_08060; acetolactate synthase I/III small subunit: ilvN.
7. (S)-2-Aceto-2-hydroxybutanoate <=> (R)-3-Hydroxy-3-methyl-2-oxopentanoate (R05069, EC 1.1.1.86). Catalysed by ketol-acid reductoisomerase: ilvC.
8. (R)-3-Hydroxy-3-methyl-2-oxopentanoate <=> (R)-2,3-Dihydroxy-3-methylpentanoate. (R)-2,3-Dihydroxy-3-methylpentanoate + NADP+ <=> (R)-3-Hydroxy-3-methyl-2-oxopentanoate + NADPH + H+ (R05068, EC 1.1.1.86). Catalysed by ketol-acid reductoisomerase: ilvC.
9. (R)-2,3-Dihydroxy-3-methylpentanoate => (S)-3-Methyl-2-oxopentanoic acid. (R)-2,3-Dihydroxy-3-methylpentanoate <=> (S)-3-Methyl-2-oxopentanoic acid + H2O (R05070, EC 4.2.1.9). Catalysed by dihydroxy-acid dehydratase: ilvD.
10. (S)-3-Methyl-2-oxopentanoic acid => L-Isoleucine. L-Isoleucine + 2-Oxoglutarate <=> (S)-3-Methyl-2-oxopentanoic acid + L-Glutamate (R02199, EC 2.6.1.42). Catalysed by branched-chain amino acid aminotransferase: JWJ88_00930.

Leucine biosynthesis, 2-oxoisovalerate => 2-oxoisocaproate (module M00432, complete in this genome)
1. 3-Methyl-2-oxobutanoic acid + Acetyl-CoA => alpha-Isopropylmalate. alpha-Isopropylmalate + CoA <=> Acetyl-CoA + 3-Methyl-2-oxobutanoic acid + H2O (R01213, EC 2.3.3.13). Catalysed by 2-isopropylmalate synthase: JWJ88_05025, JWJ88_05175.
2. alpha-Isopropylmalate <=> (2R,3S)-3-Isopropylmalate. alpha-Isopropylmalate <=> 2-Isopropylmaleate + H2O (R03968, EC 4.2.1.33). Catalysed by 3-isopropylmalate/(R)-2-methylmalate dehydratase large subunit: leuC (JWJ88_01360); 3-isopropylmalate/(R)-2-methylmalate dehydratase small subunit: leuD (JWJ88_01350). Then: (2R,3S)-3-Isopropylmalate <=> 2-Isopropylmaleate + H2O (R04001, EC 4.2.1.33). Catalysed by 3-isopropylmalate/(R)-2-methylmalate dehydratase large subunit: leuC; 3-isopropylmalate/(R)-2-methylmalate dehydratase small subunit: leuD.
3. (2R,3S)-3-Isopropylmalate => 4-Methyl-2-oxopentanoate. (2R,3S)-3-Isopropylmalate + NAD+ <=> (2S)-2-Isopropyl-3-oxosuccinate + NADH + H+ (R04426, EC 1.1.1.85). Catalysed by 3-isopropylmalate dehydrogenase: leuB (JWJ88_09785). Then: 4-Methyl-2-oxopentanoate + CO2 <=> (2S)-2-Isopropyl-3-oxosuccinate (R01652). Non-enzymatic.

Isoleucine biosynthesis, pyruvate => 2-oxobutanoate (module M00535, partly present)
1. Pyruvate => (R)-2-Methylmalate. Reaction R07399. No gene is listed for this step.
2. (R)-2-Methylmalate => 2-Methylmaleate. (R)-2-Methylmalate <=> 2-Methylmaleate + H2O (R03896, EC 4.2.1.35). Catalysed by 3-isopropylmalate/(R)-2-methylmalate dehydratase large subunit: leuC; 3-isopropylmalate/(R)-2-methylmalate dehydratase small subunit: leuD.
3. 2-Methylmaleate => D-erythro-3-Methylmalate. 2-Methylmaleate + H2O <=> D-erythro-3-Methylmalate (R03898, EC 4.2.1.35). Catalysed by 3-isopropylmalate/(R)-2-methylmalate dehydratase large subunit: leuC; 3-isopropylmalate/(R)-2-methylmalate dehydratase small subunit: leuD.
4. D-erythro-3-Methylmalate => 2-Oxobutanoate. 2-Oxobutanoate + CO2 + NADH + H+ <=> D-erythro-3-Methylmalate + NAD+ (R00994, EC 1.1.1.85). Catalysed by 3-isopropylmalate dehydrogenase: leuB.

Further reactions
- L-Threonine => 2-Oxobutanoate. L-Threonine <=> 2-Oxobutanoate + Ammonia (R00996, EC 4.3.1.19). Catalysed by threonine dehydratase: eutB (JWJ88_20005), ilvA (JWJ88_01665), JWJ88_04580.
- L-Leucine <=> 4-Methyl-2-oxopentanoate. L-Leucine + 2-Oxoglutarate <=> 4-Methyl-2-oxopentanoate + L-Glutamate (R01090, EC 2.6.1.42). Catalysed by branched-chain amino acid aminotransferase: JWJ88_00930.

Modules complete in this genome
- Valine/isoleucine biosynthesis, pyruvate => valine / 2-oxobutanoate => isoleucine (M00019)
- Isoleucine biosynthesis, threonine => 2-oxobutanoate => isoleucine (M00570)
- Leucine biosynthesis, 2-oxoisovalerate => 2-oxoisocaproate (M00432)
